A KEGG organism pathway
Organism: Mycosarcoma maydis (Eukaryotes > Fungi > Basidiomycetes > Ustilaginomycetes)
Derived from the reference map by orthology, which does not show that the pathway is active here.
Only part of this genome's gene assignments is listed here.

## Genes
UMAG_10394: hypothetical protein [K00287; EC 1.5.1.3]
UMAG_10840: putative trifunctional formate-tetrahydrofolate ligase/methenyltetrahydrofolate cyclohydrolase/methylenetetrahydrofolate dehydrogenase MIS1 [K00288; EC 1.5.1.5, 3.5.4.9, 6.3.4.3]
UMAG_01787: hypothetical protein [K00547; EC 2.1.1.10]
UMAG_02407: hypothetical protein [K00560; EC 2.1.1.45]
UMAG_10586: putative serine hydroxymethyltransferase [K00600; EC 2.1.2.1]
UMAG_03772: hypothetical protein [K01930; EC 6.3.2.17]
UMAG_03307: hypothetical protein [K01934; EC 6.3.3.2]
UMAG_02568: putative ATP-binding cassette glutathione S-conjugate transporter [K05665; EC 7.6.2.3]
UMAG_15074: hypothetical protein [K05665; EC 7.6.2.3]
UMAG_01700: hypothetical protein [K05681]
UMAG_03148: hypothetical protein [K05681]
UMAG_04811: hypothetical protein [K05681]
UMAG_10432: hypothetical protein [K05681]
UMAG_04612: putative methylene tetrahydrofolate reductase [K25004; EC 1.5.1.53]
UMAG_06065: hypothetical protein [K25004; EC 1.5.1.53]

This pathway is Folate transport and metabolism - Mycosarcoma maydis.
KEGG pathway uma04981
Class: Organismal Systems > Digestive system
